One subsystem of fwgem Scytosiphon promiscuus MALE, a genome-scale metabolic model of Scytosiphon promiscuus: 5 reactions and 10 genes.

1. RXN-19022
   γ-L-glutamyl 5-phosphate → 5-oxo-L-proline + phosphate + H+  (cytosol)

2. 5-Oxoproline amidohydrolase (ATP-hydrolysing)
   ATP + 5-oxo-L-proline + 2 H2O → H+ + L-glutamate + phosphate + ADP  (cytosol)
   Genes: (S_promiscuus_M_contig36_11079_1) or (S_promiscuus_M_contig2_5007_1) or (S_promiscuus_M_contig50_15055_1) or (S_promiscuus_M_contig16_3410_1) or (S_promiscuus_M_contig22_6347_1)

3. glutaminyl-peptide cyclotransferase
   a [protein] with an N-terminal L-glutamine → a [protein] with an N-terminal 5-oxo-L-proline + ammonium  (cytosol)
   Genes: S_promiscuus_M_contig23_6839_1

4. 5-oxoprolyl-peptidase
   a [protein] with an N-terminal 5-oxo-L-proline + H2O → 5-oxo-L-proline + a peptide  (cytosol)
   Genes: (S_promiscuus_M_contig26_7706_1 and S_promiscuus_M_contig26_7705_1) or (S_promiscuus_M_contig27_7964_1 and S_promiscuus_M_contig27_7974_1) or (S_promiscuus_M_contig27_7974_1) or (S_promiscuus_M_contig27_7964_1) or (S_promiscuus_M_contig26_7705_1)

5. RXN-19146
   a [protein] with an N-terminal L-glutamate → a [protein] with an N-terminal 5-oxo-L-proline + H2O  (cytosol)

Subsystem: 5-oxo-L-proline metabolism